Glycine, serine and threonine metabolism in unclassified Christensenellaceae-Catabacteriaceae (metagenomic species pangenome msp_1485)
Subsystem of Gut microbiome atlas model msp_1485, a genome-scale metabolic model of unclassified Christensenellaceae-Catabacteriaceae (metagenomic species pangenome msp_1485). It holds 16 reactions.
The model file names no subsystems; reactions are grouped by the subsystem or pathway that their identifiers have in BiGG, VMH, KEGG or MetaCyc, so a group may be only a fragment of its pathway.

1. ATP:L-aspartate 4-phosphotransferase, EC 2.7.2.4
   ATP + L-Aspartate + H+ ⇌ ADP + 4-Phospho-L-aspartate  (cytosol)

2. L-Aspartate-4-semialdehyde:NADP+ oxidoreductase (phosphorylating), EC 1.2.1.11
   NADP + Phosphate + L-Aspartate4-semialdehyde ⇌ NADPH + 4-Phospho-L-aspartate  (cytosol)

3. Sarcosine:oxygen oxidoreductase (demethylating), EC 1.5.3.1
   H2O + O2 + Sarcosine → H2O2 + Glycine + Formaldehyde  (cytosol)

4. Glycine:2-oxoglutarate aminotransferase, EC 2.6.1.4
   2-Oxoglutarate + Glycine ⇌ L-Glutamate + Glyoxalate  (cytosol)

5. 3-Phosphoserine:2-oxoglutarate aminotransferase, EC 2.6.1.52
   2-Oxoglutarate + phosphoserine ⇌ L-Glutamate + 3-Phosphonooxypyruvate  (cytosol)

6. L-2,4-diaminobutyrate:2-oxoglutarate 4-aminotransferase, EC 2.6.1.76
   L-Glutamate + L-Aspartate4-semialdehyde ⇌ 2-Oxoglutarate + L-2,4-Diaminobutyrate  (cytosol)

7. L-2,4-diaminobutanoate carboxy-lyase, EC 4.1.1.86
   H+ + L-2,4-Diaminobutyrate → CO2 + 1,3-Propanediamine  (cytosol)

8. 3-Phospho-D-glycerate:NAD+ 2-oxidoreductase, EC 1.1.1.95
   NADH + H+ + 3-Phosphonooxypyruvate → NAD + 3-Phosphoglycerate  (cytosol)

9. L-Threonine acetaldehyde-lyase, EC 4.1.2.5
   Glycine + Acetaldehyde → L-Threonine  (cytosol)

10. 5,10-Methylenetetrahydrofolate:glycine hydroxymethyltransferase, EC 2.1.2.1
   H2O + Glycine + 5-10-Methylenetetrahydrofolate ⇌ L-Serine + Tetrahydrofolate  (cytosol)

11. L-Serine hydro-lyase (adding indoleglycerol-phosphate), EC 4.2.1.20
   L-Serine + Indoleglycerol phosphate → H2O + L-Tryptophan + Glyceraldehyde3-phosphate  (cytosol)

12. L-Cystathionine Lysteine-lyase (deaminating), EC 4.4.1.1
   H2O + Cystathionine ⇌ NH3 + L-Cysteine + 2-Oxobutyrate  (cytosol)

13. O-Phospho-L-homoserine phospho-lyase (adding water), EC 4.2.3.1, 4.2.99.2
   H2O + O-Phospho-L-homoserine → Phosphate + H+ + L-Threonine  (cytosol)

14. L-Allothreonine acetaldehyde-lyase, EC 4.1.2.5
   L-Allothreonine → Glycine + Acetaldehyde  (cytosol)

15. choline dehydrogenase, EC 1.1.1.1
   NADH + H+ + Betaine aldehyde → NAD + Choline  (cytosol)

16. rxn12191, EC 1.1.1.1
   NADPH + H+ + Betaine aldehyde → NADP + Choline  (cytosol)